Phosphatidylethanolamine biosynthesis in Paenibacillus cellulosilyticus

Class: Phospholipid metabolism. Proteins placed by automatic annotation (unreviewed entries).

Sub-pathway: phosphatidylethanolamine from CDP-diacylglycerol
Step 2 of 2: phosphatidylserine decarboxylase (EC 4.1.1.65). Genes: psd (DFQ01_102263, A0A2V2YZ12)
  a 1,2-diacyl-sn-glycero-3-phospho-L-serine + H(+) = a 1,2-diacyl-sn-glycero-3-phosphoethanolamine + CO2 [RHEA:20828]
